Cysteine and methionine metabolism - Arcobacter suis
KEGG pathway asui00270
Organism: Arcobacter suis (Prokaryotes > Bacteria > Campylobacterota > Arcobacter)
Genes are placed on KEGG's reference pathway by orthology. The organism may not use every step.
Class: Metabolism > Amino acid metabolism

Cysteine and methionine are sulfur-containing amino acids. Cysteine is synthesized from serine through different pathways in different organism groups. In bacteria and plants, cysteine is converted from serine (via acetylserine) by transfer of hydrogen sulfide. In animals, methionine-derived homocysteine is used as sulfur source and its condensation product with serine (cystathionine) is converted to cysteine. Cysteine is metabolized to pyruvate in multiple routes. Methionine is an essential amino acid, which animals cannot synthesize. In bacteria and plants, methionine is synthesized from aspartate. S-Adenosylmethionine (SAM), synthesized from methionine and ATP, is a methyl group donor in many important transfer reactions including DNA methylation for regulation of gene expression. SAM may also be used to regenerate methionine in the methionine salvage pathway.

[Methionine biosynthesis, aspartate => homoserine => methionine (module M00017, complete in this genome)]
(1) L-Aspartate => 4-Phospho-L-aspartate. ATP + L-Aspartate <=> ADP + 4-Phospho-L-aspartate (R00480, EC 2.7.2.4). Catalysed by aspartate kinase: lysC (ASUIS_1306).
(2) 4-Phospho-L-aspartate => L-Aspartate 4-semialdehyde. L-Aspartate 4-semialdehyde + Orthophosphate + NADP+ <=> 4-Phospho-L-aspartate + NADPH + H+ (R02291, EC 1.2.1.11). Catalysed by aspartate-semialdehyde dehydrogenase: asd (ASUIS_2049).
(3) L-Aspartate 4-semialdehyde <=> L-Homoserine. L-Homoserine + NAD+ <=> L-Aspartate 4-semialdehyde + NADH + H+ (R01773, EC 1.1.1.3). Catalysed by homoserine dehydrogenase: hom (ASUIS_0119). Alternatively: L-Homoserine + NADP+ <=> L-Aspartate 4-semialdehyde + NADPH + H+ (R01775, EC 1.1.1.3). Catalysed by homoserine dehydrogenase: hom.
(4) L-Homoserine <=> O-Succinyl-L-homoserine. Succinyl-CoA + L-Homoserine <=> CoA + O-Succinyl-L-homoserine (R01777, EC 2.3.1.46). Catalysed by homoserine O-acetyltransferase/O-succinyltransferase: metX (ASUIS_1541).
(5) O-Succinyl-L-homoserine => L-Cystathionine. O-Succinyl-L-homoserine + L-Cysteine <=> L-Cystathionine + Succinate (R03260, EC 2.5.1.48). Catalysed by cystathionine gamma-synthase: ASUIS_1940.
(6) From the product of step 3: L-Homoserine => O-Phospho-L-homoserine. ATP + L-Homoserine <=> ADP + O-Phospho-L-homoserine (R01771, EC 2.7.1.39). Catalysed by homoserine kinase: thrB (ASUIS_2326).
(7) O-Phospho-L-homoserine => L-Cystathionine. Reaction R13363. No gene is listed for this step.
(8) L-Cystathionine => L-Homocysteine. L-Cystathionine + H2O <=> L-Homocysteine + Ammonia + Pyruvate (R01286, EC 4.4.1.13). Catalysed by cysteine-S-conjugate beta-lyase: metC (ASUIS_1939); cysteine-S-conjugate beta-lyase: ASUIS_0404.
(9) L-Homocysteine => L-Methionine. 5-Methyltetrahydrofolate + L-Homocysteine <=> Tetrahydrofolate + L-Methionine (R00946, EC 2.1.1.13). Catalysed by 5-methyltetrahydrofolate--homocysteine methyltransferase: metH (ASUIS_0159). Alternatively: 5-Methyltetrahydropteroyltri-L-glutamate + L-Homocysteine <=> Tetrahydropteroyltri-L-glutamate + L-Methionine (R04405, EC 2.1.1.14). Catalysed by 5-methyltetrahydropteroyltriglutamate--homocysteine methyltransferase: metE (ASUIS_2292).

[Cysteine biosynthesis, serine => cysteine (module M00021, complete in this genome)]
(1) L-Serine <=> O-Acetyl-L-serine. L-Serine + Acetyl-CoA <=> O-Acetyl-L-serine + CoA (R00586, EC 2.3.1.30). Catalysed by serine O-acetyltransferase: cysE (ASUIS_1588).
(2) O-Acetyl-L-serine + Hydrogen sulfide => L-Cysteine. O-Acetyl-L-serine + Hydrogen sulfide <=> L-Cysteine + Acetate (R00897, EC 2.5.1.47). Catalysed by cysteine synthase: cysK (ASUIS_2598).

[Methionine degradation (module M00035, partly present)]
(1) L-Methionine => S-Adenosyl-L-methionine. Orthophosphate + Diphosphate + S-Adenosyl-L-methionine <=> ATP + L-Methionine + H2O (R00177, EC 2.5.1.6). Catalysed by S-adenosylmethionine synthetase: metK (ASUIS_0567).
(2) S-Adenosyl-L-methionine => S-Adenosyl-L-homocysteine. S-Adenosyl-L-methionine + DNA cytosine <=> S-Adenosyl-L-homocysteine + 5-Methylcytosine in DNA (R04858, EC 2.1.1.37). Catalysed by DNA (cytosine-5)-methyltransferase 1: ASUIS_1031.
(3) S-Adenosyl-L-homocysteine => L-Homocysteine. Reaction R00192. No gene is listed for this step.
(4) L-Serine + L-Homocysteine => L-Cystathionine. Reaction R01290. No gene is listed for this step.

[Further reactions]
- S-Adenosylmethioninamine => 5'-Methylthioadenosine. S-Adenosylmethioninamine + Putrescine <=> 5'-Methylthioadenosine + Spermidine (R01920, EC 2.5.1.16). Catalysed by spermidine synthase: speE (ASUIS_0134).
- 5'-Methylthioadenosine => 5-Methylthio-D-ribose. 5'-Methylthioadenosine + H2O <=> Adenine + 5-Methylthio-D-ribose (R01401, EC 3.2.2.9). Catalysed by adenosylhomocysteine/aminodeoxyfutalosine nucleosidase: pfs (ASUIS_1819).
- 5'-Methylthioadenosine => S-Methyl-5-thio-D-ribose 1-phosphate. 5'-Methylthioadenosine + Orthophosphate <=> Adenine + S-Methyl-5-thio-D-ribose 1-phosphate (R01402, EC 2.4.2.28). Catalysed by purine-nucleoside/S-methyl-5'-thioadenosine phosphorylase / adenosine deaminase: ASUIS_1250.
- S-Adenosyl-L-homocysteine => S-Ribosyl-L-homocysteine. S-Adenosyl-L-homocysteine + H2O <=> S-Ribosyl-L-homocysteine + Adenine (R00194, EC 3.2.2.9). Catalysed by adenosylhomocysteine/aminodeoxyfutalosine nucleosidase: pfs.
- S-Ribosyl-L-homocysteine => L-Homocysteine. S-Ribosyl-L-homocysteine <=> (S)-4,5-Dihydroxypentane-2,3-dione + L-Homocysteine (R01291, EC 4.4.1.21). Catalysed by S-ribosylhomocysteine lyase: luxS (ASUIS_0168).
- Methanethiol => L-Methionine. O-Acetyl-L-homoserine + Methanethiol <=> L-Methionine + Acetate (R00651, EC 2.5.1.49). Catalysed by O-acetylhomoserine (thiol)-lyase: metY (ASUIS_2596).
- L-Homoserine => O-Acetyl-L-homoserine. Acetyl-CoA + L-Homoserine <=> CoA + O-Acetyl-L-homoserine (R01776, EC 2.3.1.31). Catalysed by homoserine O-acetyltransferase/O-succinyltransferase: metX.
- O-Acetyl-L-homoserine => L-Homocysteine. O-Acetyl-L-homoserine + Hydrogen sulfide <=> L-Homocysteine + Acetate (R01287, EC 2.5.1.49). Catalysed by O-acetylhomoserine (thiol)-lyase: metY.
- O-Acetyl-L-homoserine => L-Homocysteine. O-Acetyl-L-homoserine + Thiosulfate + Thioredoxin + H+ <=> L-Homocysteine + Sulfite + Thioredoxin disulfide + Acetate (R02026). Catalysed by cystathionine gamma-synthase: ASUIS_1940; O-acetylhomoserine (thiol)-lyase: metY.
- O-Acetyl-L-homoserine => L-Cystathionine. O-Acetyl-L-homoserine + L-Cysteine <=> L-Cystathionine + Acetate (R03217, EC 2.5.1.48). Catalysed by cystathionine gamma-synthase: ASUIS_1940.
- O-Succinyl-L-homoserine => 2-Oxobutanoate. O-Succinyl-L-homoserine + H2O <=> 2-Oxobutanoate + Succinate + Ammonia (R00999, EC 2.5.1.48). Catalysed by cystathionine gamma-synthase: ASUIS_1940.
- 2-Oxobutanoate <=> (S)-2-Aminobutanoate. (S)-2-Aminobutanoate + 2-Oxoglutarate <=> 2-Oxobutanoate + L-Glutamate (R10991, EC 2.6.1.42). Catalysed by branched-chain amino acid aminotransferase: ilvE (ASUIS_0156).
- O-Succinyl-L-homoserine => L-Homocysteine. O-Succinyl-L-homoserine + Hydrogen sulfide <=> L-Homocysteine + Succinate (R01288, EC 2.5.1.48). Catalysed by cystathionine gamma-synthase: ASUIS_1940.
- L-Cysteine <=> Pyruvate. L-Cysteine + H2O <=> Hydrogen sulfide + Pyruvate + Ammonia (R00782, EC 4.4.1.13). Catalysed by cysteine-S-conjugate beta-lyase: metC; cysteine-S-conjugate beta-lyase: ASUIS_0404.
- 3-Sulfino-L-alanine => 3-Sulfinylpyruvate. 3-Sulfino-L-alanine + 2-Oxoglutarate <=> 3-Sulfinylpyruvate + L-Glutamate (R02619, EC 2.6.1.1). Catalysed by aspartate aminotransferase: aspB (ASUIS_1661).
- Mercaptopyruvate => Pyruvate. Mercaptopyruvate + Thioredoxin <=> Hydrogen sulfide + Pyruvate + Thioredoxin disulfide (R03105, EC 2.8.1.2). Catalysed by thiosulfate/3-mercaptopyruvate sulfurtransferase: ASUIS_1113.
- L-Cysteine <=> Mercaptopyruvate. L-Cysteine + 2-Oxoglutarate <=> Mercaptopyruvate + Glutamate (R00896, EC 2.6.1.1). Catalysed by aspartate aminotransferase: aspB.
- L-Cysteate <=> 3-Sulfopyruvate. L-Cysteate + 2-Oxoglutarate <=> 3-Sulfopyruvate + L-Glutamate (R02433, EC 2.6.1.1). Catalysed by aspartate aminotransferase: aspB.
- L-Cystine => Thiocysteine. L-Cystine + H2O <=> Pyruvate + Ammonia + Thiocysteine (R02408, EC 4.4.1.13). Catalysed by cysteine-S-conjugate beta-lyase: metC; cysteine-S-conjugate beta-lyase: ASUIS_0404.
- 3-Phosphonooxypyruvate <=> 3-Phospho-D-glycerate. 3-Phospho-D-glycerate + NAD+ <=> 3-Phosphonooxypyruvate + NADH + H+ (R01513, EC 1.1.1.95). Catalysed by D-3-phosphoglycerate dehydrogenase / 2-oxoglutarate reductase: serA (ASUIS_2319).
- O-Phospho-L-serine => L-Cysteine. O-Phospho-L-serine + Hydrogen sulfide <=> L-Cysteine + Orthophosphate (R07274, EC 2.5.1.47). Catalysed by cysteine synthase: cysK.
- (2R)-3-Sulfolactate <=> 3-Sulfopyruvate. (2R)-3-Sulfolactate + NAD+ <=> 3-Sulfopyruvate + NADH + H+ (R07136, EC 1.1.1.37). Catalysed by malate dehydrogenase: mdh (ASUIS_1615).

[Compounds on the reference map, across all species]
S-Adenosyl-L-methionine; S-Adenosyl-L-homocysteine; Pyruvate; L-Alanine; L-Aspartate; Glutathione; Sulfate; L-Serine; L-Methionine; Sulfite; L-Cysteine; 2-Oxobutanoate; L-Homocysteine; 5'-Methylthioadenosine; 3-Phospho-D-glycerate; L-Homoserine; Hydrogen sulfide; Methanethiol; L-Aspartate 4-semialdehyde; L-Cystine; L-Cysteate; 3-Sulfino-L-alanine; D-Cysteine; Mercaptopyruvate; O-Acetyl-L-serine; O-Phospho-L-serine; O-Acetyl-L-homoserine; O-Phospho-L-homoserine; O-Succinyl-L-homoserine; S-Adenosylmethioninamine; 4-Methylthio-2-oxobutanoic acid; 1-Aminocyclopropane-1-carboxylate; L-Homocystine; Thiocysteine; Dehydroalanine; L-Cystathionine; (S)-2-Aminobutanoate; L-Methionine S-oxide; 4-Phospho-L-aspartate; 5-Methylthio-D-ribose; N-Formylmethionine; 3-Phosphonooxypyruvate; S-Inosyl-L-homocysteine; S-Ribosyl-L-homocysteine; S-Methyl-5-thio-D-ribose 1-phosphate; S-Methyl-5-thio-D-ribulose 1-phosphate; Nicotianamine; Aminoacyl-L-methionine; S-Glutathionyl-L-cysteine; 3-Sulfinylpyruvate; 3-Sulfopyruvate; 3-Mercaptolactate; S-Sulfo-L-cysteine; Ethylene; 3-(Methylthio)propanoate; Sulfur dioxide; 1-Deoxy-D-xylulose 5-phosphate; HSO3-; (S)-3-Sulfolactate; (2R)-3-Sulfolactate; 1,2-Dihydroxy-5-(methylthio)pent-1-en-3-one; 2,3-Diketo-5-methylthiopentyl-1-phosphate; 2-Hydroxy-3-keto-5-methylthiopentenyl-1-phosphate; N-Acyl-L-homoserine lactone; 5'-S-Methyl-5'-thioinosine; gamma-L-Glutamyl-L-2-aminobutyrate; Ophthalmate; S-Methyl-1-thio-D-xylulose 5-phosphate

[Modules complete in this genome]
- Cysteine biosynthesis, serine => cysteine (M00021)
- Methionine biosynthesis, aspartate => homoserine => methionine (M00017)

[Related pathways]
- Glycolysis / Gluconeogenesis; Alanine, aspartate and glutamate metabolism; Glycine, serine and threonine metabolism; Valine, leucine and isoleucine biosynthesis; Taurine and hypotaurine metabolism; Glutathione metabolism; Pyruvate metabolism; Propanoate metabolism; Pantothenate and CoA biosynthesis; Terpenoid backbone biosynthesis; Sulfur metabolism
